Mismatch repair - Typha angustifolia (narrow-leaf cattail)
KEGG pathway tang03430
Organism: Typha angustifolia (narrow-leaf cattail) (Eukaryotes > Plants > Monocots > Cattail family)
Genes are placed on KEGG's reference pathway by orthology. The organism may not use every step.
Class: Genetic Information Processing > Replication and repair

DNA mismatch repair (MMR) is a highly conserved biological pathway that plays a key role in maintaining genomic stability. MMR corrects DNA mismatches generated during DNA replication, thereby preventing mutations from becoming permanent in dividing cells. MMR also suppresses homologous recombination and was recently shown to play a role in DNA damage signaling. Defects in MMR are associated with genome-wide instability, predisposition to certain types of cancer including HNPCC, resistance to certain chemotherapeutic agents, and abnormalities in meiosis and sterility in mammalian systems. The Escherichia coli MMR pathway has been extensively studied and is well characterized. In E. coli, the mismatch-activated MutS-MutL-ATP complex licenses MutH to incise the nearest unmethylated GATC sequence. UvrD and an exonuclease generate a gap. This gap is filled by pol III and DNA ligase. The GATC sites are then methylated by Dam. Several human MMR proteins have been identified based on their homology to E. coli MMR proteins. These include human homologs of MutS and MutL. Although E. coli MutS and MutL proteins are homodimers, human MutS and MutL homologs are heterodimers. The role of hemimethylated dGATC sites as a signal for strand discrimination is not conserved from E. coli to human. Human MMR is presumed to be nick-directed in vivo, and is thought to discriminate daughter and template strands using a strand-specific nick.

Genes:
  140758425: DNA polymerase delta catalytic subunit isoform X1 [K02327; EC 2.7.7.7]
  140758915: replication factor C subunit 5 [K10756]
  140759318: exonuclease 1 isoform X1 [K10746; EC 3.1.-.-]
  140760258: replication protein A 70 kDa DNA-binding subunit A isoform X1 [K07466]
  140760641: replication factor C subunit 3 [K10756]
  140762112: uncharacterized protein [K03505]
  140762207: replication factor C subunit 2 [K10755]
  140763498: replication protein A 32 kDa subunit B-like [K10739]
  140763683: replication factor C subunit 3-like isoform X1 [K10756]
  140765514: proliferating cell nuclear antigen-like [K04802]
  140765540: exonuclease 1-like isoform X1 [K10746; EC 3.1.-.-]
  140766183: uncharacterized protein isoform X1 [K03504]
  140766722: DNA polymerase delta small subunit [K02328]
  140766777: uncharacterized protein [K03505]
  140767735: DNA ligase 1-like isoform X1 [K10747; EC 6.5.1.1, 6.5.1.6, 6.5.1.7]
  140768032: DNA mismatch repair protein MSH7 isoform X1 [K08737]
  140768101: DNA mismatch repair protein MSH2 isoform X1 [K08735]
  140770301: single-stranded DNA-binding protein, mitochondrial [K03111]
  140770408: proliferating cell nuclear antigen-like [K04802]
  140770911: replication protein A 32 kDa subunit A-like [K10739]
  140773036: replication factor C subunit 1 [K10754]
  140773082: DNA mismatch repair protein MSH3 [K08736]
  140774174: DNA mismatch repair protein MLH3 isoform X1 [K08739]
  140774919: uncharacterized protein isoform X1 [K07456]
  140775429: proliferating cell nuclear antigen [K04802]
  140775467: DNA mismatch repair protein PMS1 isoform X1 [K10858]
  140777242: replication protein A 70 kDa DNA-binding subunit A-like [K07466]
  140777920: DNA mismatch repair protein MSH6 [K08737]
  140779377: replication protein A 70 kDa DNA-binding subunit B-like [K07466]
  140779668: replication protein A 14 kDa subunit-like [K10740]
  140780163: DNA mismatch repair protein MLH1 isoform X1 [K08734]
  140780234: replication factor C subunit 2 [K10755]
